Organism: Thermocrinis albus DSM 14484. Proteins placed by automatic annotation (unreviewed entries).

Sub-pathway: L-seryl-tRNA(Sec) from L-serine and tRNA(Sec)
Step 1 of 1: serine--tRNA ligase (EC 6.1.1.11). Genes: serS (Thal_1264, D3SMB6)
  tRNA(Sec) + L-serine + ATP = L-seryl-tRNA(Sec) + AMP + diphosphate + H(+) [RHEA:42580]
  tRNA(Ser) + L-serine + ATP = L-seryl-tRNA(Ser) + AMP + diphosphate + H(+) [RHEA:12292]

Sub-pathway: selenocysteinyl-tRNA(Sec) from L-seryl-tRNA(Sec) (bacterial route)
Step 1 of 1: L-seryl-tRNA(Sec) selenium transferase (EC 2.9.1.1). Genes: selA (Thal_0730, D3SQC6)
  L-seryl-tRNA(Sec) + selenophosphate + H(+) = L-selenocysteinyl-tRNA(Sec) + phosphate [RHEA:22728]

Pathway: selenocysteinyl-tRNA(Sec) biosynthesis (aminoacyl-trna biosynthesis) in Thermocrinis albus DSM 14484.
